Phytohormone action > abscisic acid > perception and signalling > signal transducer (AIP2)
Secale cereale, MapMan bin assignment (PLAZA 5.0)

Identifier: 11.1.2.2
Parent bin: Phytohormone action > abscisic acid > perception and signalling

Genes assigned to this bin (2):
- GWHGASIY026227
- GWHGASIY026228
